# Coenzyme metabolism > iron-sulfur cluster assembly machinery > plastidial SUF system > transfer phase > redox-dependent regulator (BolA2)

Organism: Zea mays
Source: MapMan bin assignment (PLAZA 5.0)

Genes assigned to this bin (1):
- LOC100282070 (bolA-like protein)

Identifier: 7.11.1.2.6
Parent bin: Coenzyme metabolism > iron-sulfur cluster assembly machinery > plastidial SUF system > transfer phase
